One subsystem of EMBL GEMs Streptomyces phaeochromogenes NRRL B 1248, a genome-scale metabolic model of Streptomyces phaeochromogenes NRRL B 1248: 18 reactions and 33 genes.
The model file names no subsystems; reactions are grouped by the subsystem or pathway that their identifiers have in BiGG, VMH, KEGG or MetaCyc, so a group may be only a fragment of its pathway.

reaction | equation | compartment | EC | gene rule | PMID
Cytochrome oxidase bd (ubiquinol-8: 2 protons) | 2 H+ [cytosol] + 0.5 O2 [cytosol] + Ubiquinol-8 [cytosol] → H2O [cytosol] + Ubiquinone-8 [cytosol] + 2 H+ [extracellular space] | several | - | WP_055610309.1 and WP_055610310.1 and WP_055610311.1 and WP_055611853.1 | -
Formate dehydrogenase (quinone-8: 2 protons) | Formate [cytosol] + 3 H+ [cytosol] + Ubiquinone-8 [cytosol] → CO2 [cytosol] + Ubiquinol-8 [cytosol] + 2 H+ [extracellular space] | several | 1.2.2.1 | WP_055616767.1 | -
Glucose dehydrogenase (ubiquinone-8 as acceptor) (periplasm) | Ubiquinone-8 [cytosol] + D-Glucose [periplasm] + H2O [periplasm] → Ubiquinol-8 [cytosol] + D-Gluconate [periplasm] + H+ [periplasm] | several | - | WP_079053299.1 or WP_079053444.1 | -
L-Lactate dehydrogenase (ubiquinone) | L-Lactate + Ubiquinone-8 → Pyruvate + Ubiquinol-8 | cytosol | 1.1.2.3 | WP_055617663.1 or (WP_055616556.1 and WP_055616557.1 and WP_055616558.1) | -
Pyruvate oxidase | H2O + Pyruvate + Ubiquinone-8 → Acetate + CO2 + Ubiquinol-8 | cytosol | - | WP_055615036.1 | -
L-Lactate dehydrogenase (menaquinone) | L-Lactate + Menaquinone 8 → Menaquinol 8 + Pyruvate | cytosol | 1.1.2.3 | WP_055617663.1 or (WP_055616556.1 and WP_055616557.1 and WP_055616558.1) | -
NADH dehydrogenase (menaquinone-8 & 0 protons) | H+ + Menaquinone 8 + NADH → Menaquinol 8 + NAD+ | cytosol | - | WP_055611048.1 or WP_055612959.1 | -
NADH dehydrogenase (ubiquinone-8 ) | H+ + NADH + Ubiquinone-8 → NAD+ + Ubiquinol-8 | cytosol | - | WP_055610230.1 or WP_055611048.1 or WP_055614641.1 | -
NADH dehydrogenase (demethylmenaquinone-8 & 0 protons) | 2-Demethylmenaquinone 8 + H+ + NADH → 2-Demethylmenaquinol 8 + NAD+ | cytosol | - | WP_055611048.1 | -
NADPH Quinone Reductase (Ubiquinone-8) | H+ + NADPH + Ubiquinone-8 → NADP+ + Ubiquinol-8 | cytosol | - | WP_055610225.1 or WP_055611704.1 or WP_055612652.1 | -
NADPH Quinone Reductase (Menaquinone-8) | H+ + Menaquinone 8 + NADPH → Menaquinol 8 + NADP+ | cytosol | - | WP_055612652.1 or WP_055612959.1 | -
NADPH Quinone Reductase (2-Demethylmenaquinone-8) | 2-Demethylmenaquinone 8 + H+ + NADPH → 2-Demethylmenaquinol 8 + NADP+ | cytosol | - | WP_055612652.1 | -
NAD transhydrogenase | NAD+ + NADPH → NADH + NADP+ | cytosol | 1.6.1.3 | WP_055611489.1 | -
Nitrite Reductase (NADH) | 5 H+ + 3 NADH + Nitrite → 2 H2O + 3 NAD+ + Ammonium | cytosol | 1.7.1.4 | OG437_RS38105 and WP_055616746.1 and WP_055616747.1 | -
QRr | H+ + NADPH + Ubiquinone → NADP+ + Ubiquinol | cytosol | - | OG437_RS24930 | -
Thioredoxin reductase (NADPH) | H+ + NADPH + Oxidized thioredoxin → NADP+ + Reduced thioredoxin | cytosol | 1.8.1.9 | WP_055611360.1 or WP_055611483.1 or WP_055614973.1 or WP_055616075.1 or WP_055616416.1 | -
CYO1a | 2 H+ [cytosol] + 2 Ferricytochrome c [cytosol] + Ubiquinol [cytosol] → 2 H+ [extracellular space] + 2 Ferrocytochrome c C42H53FeN8O6S2 [cytosol] + Ubiquinone [cytosol] | several | - | - | -
CYO1b | 0.5 O2 + 2 Ferrocytochrome c C42H53FeN8O6S2 → H2O + 2 Ferricytochrome c | cytosol | - | ctaE and OG437_RS13340 and ctaC and WP_079053560.1 | -

Genes: ctaE, OG437_RS13340, ctaC, WP_079053560.1, WP_055610309.1, WP_055610310.1, WP_055610311.1, WP_055611853.1, WP_055616767.1, WP_079053299.1, WP_079053444.1, WP_055617663.1, WP_055616556.1, WP_055616557.1, WP_055616558.1, WP_055611048.1, WP_055612959.1, WP_055610230.1, WP_055614641.1, WP_055610225.1, WP_055611704.1, WP_055612652.1, WP_055611489.1, OG437_RS38105, WP_055616746.1, WP_055616747.1, WP_055615036.1, OG437_RS24930, WP_055611360.1, WP_055611483.1, WP_055614973.1, WP_055616075.1, WP_055616416.1

Subsystem: Oxidative Phosphorylation